Pathway: Penicillin and cephalosporin biosynthesis - Parasphingopyxis sp. CP4
KEGG pathway parp00311
Organism: Parasphingopyxis sp. CP4 (Prokaryotes > Bacteria > Alphaproteobacteria > Parasphingopyxis)
The steps and any description are KEGG's general ones. This genome's genes are matched to them by orthology.
Only part of this genome's gene assignments is listed here.
Class: Metabolism > Biosynthesis of other secondary metabolites

Penicillins (Penams) and cephalosporins (cephems) are beta-lactam antibiotics containing 6-aminopenicillanate (6-APA) and 7-aminocephalosporanate (7-ACA) nuclei, respectively. 6-APA and 7-ACA are key intermediates for a variety of semisynthetic penicillin and cephalosporin derivatives. Penicillins are produced only by fungi, while cephalosporins (including cephamycins) are produced by fungi and bacteria. Both antibiotics are synthesized from L-2-aminoadipate, L-cysteine and L-valine through a common pathway. It starts with the condensation of these three amino acids by the non-ribosomal peptide synthetase to form the tripeptide delta-(L-2-aminoadipyl)-L-cysteinyl-D-valine (ACV). The linear ACV tripeptide is then converted to bicyclic isopenicillin N by isopenicillin N synthase, in which the beta-lactam ring is formed. Isopenicillin N is the branch point of penicillin and cephalosporin pathways.

## Reactions
- Penicillin => Penicilloic acid. Penicillin + H2O <=> Penicilloic acid (R06363, EC 3.5.2.6). Catalysed by beta-lactamase class A: bla (HFP51_05205), HFP51_13845.
